Glycerophospholipid metabolism in Simiaoa sunii

Class: Membrane lipid metabolism. Proteins placed by automatic annotation (unreviewed entries).

Member: glycerol-3-phosphate dehydrogenase [NAD(P)(+)] (EC 1.1.1.94); glycerol-3-phosphate dehydrogenase (NAD(+)) (EC 1.1.1.8). Genes: gpsA (H9Q77_07305, A0A7G9FZ81)
  sn-glycerol 3-phosphate + NAD(+) = dihydroxyacetone phosphate + NADH + H(+) [RHEA:11092]
  sn-glycerol 3-phosphate + NADP(+) = dihydroxyacetone phosphate + NADPH + H(+) [RHEA:11096]
